# Lipopolysaccharide biosynthesis - Asaia bogorensis
KEGG pathway abg00540
Organism: Asaia bogorensis (Prokaryotes > Bacteria > Alphaproteobacteria > Asaia)
Derived from the reference map by orthology, which does not show that the pathway is active here.
Class: Metabolism > Glycan biosynthesis and metabolism

Lipopolysaccharide (LPS) is the major component of the outer membrane of Gram-negative bacteria consisting of three domains: a hydrophobic anchor called lipid A, a non-repeating core oligosaccharide (OS) and a repetitive glycan polymer called O-antigen or O-polysaccharide (O-PS). The enzymes for the biosynthesis of lipid A are well conserved among Gram-negative bacterial species. The core OS connecting lipid A with O-antigen is divided into inner and outer parts. Five core types, K-12 and R1-R4, are identified in Escherichia coli, with the common inner part composed of Kdo (ketodeoxyoctulosonic acid) and Hep (heptose) residues and the outer part made of various sugar residues. O-antigen is the most variable part used for serotyping of pathogenic Escherichia coli, where about 170 types are known. All three domains are involved in toxicity, pathogenicity, antimicrobial resistance and other activities.

## KDO2-lipid A biosynthesis, Raetz pathway, LpxL-LpxM type (module M00060, partly present)
1. UDP-N-acetyl-alpha-D-glucosamine => UDP-3-O-(3-hydroxytetradecanoyl)-N-acetylglucosamine. (3R)-3-Hydroxytetradecanoyl-[acyl-carrier protein] + UDP-N-acetyl-alpha-D-glucosamine <=> Acyl-carrier protein + UDP-3-O-(3-hydroxytetradecanoyl)-N-acetylglucosamine (R04567, EC 2.3.1.129). Catalysed by UDP-N-acetylglucosamine acyltransferase: Asbog_01881.
2. UDP-3-O-(3-hydroxytetradecanoyl)-N-acetylglucosamine => UDP-3-O-(3-hydroxytetradecanoyl)-D-glucosamine. UDP-3-O-(3-hydroxytetradecanoyl)-N-acetylglucosamine + H2O <=> UDP-3-O-(3-hydroxytetradecanoyl)-D-glucosamine + Acetate (R04587, EC 3.5.1.108). Catalysed by UDP-3-O-[3-hydroxymyristoyl] N-acetylglucosamine deacetylase: lpxC (Asbog_01014).
3. UDP-3-O-(3-hydroxytetradecanoyl)-D-glucosamine => UDP-2,3-bis(3-hydroxytetradecanoyl)glucosamine. UDP-3-O-(3-hydroxytetradecanoyl)-D-glucosamine + (3R)-3-Hydroxytetradecanoyl-[acyl-carrier protein] <=> UDP-2,3-bis(3-hydroxytetradecanoyl)glucosamine + Acyl-carrier protein (R04550, EC 2.3.1.191). Catalysed by UDP-3-O-[3-hydroxymyristoyl] glucosamine N-acyltransferase: lpxD (Asbog_01883).
4. UDP-2,3-bis(3-hydroxytetradecanoyl)glucosamine => Lipid X. UDP-2,3-bis(3-hydroxytetradecanoyl)glucosamine + H2O <=> UMP + Lipid X (R04549, EC 3.6.1.54). Catalysed by UDP-2,3-diacylglucosamine hydrolase: Asbog_01880.
5. UDP-2,3-bis(3-hydroxytetradecanoyl)glucosamine + Lipid X => Lipid A disaccharide. UDP-2,3-bis(3-hydroxytetradecanoyl)glucosamine + Lipid X <=> UDP + Lipid A disaccharide (R04606, EC 2.4.1.182). Catalysed by lipid-A-disaccharide synthase: lpxB (Asbog_00908).
6. Lipid A disaccharide => 2,3,2'3'-Tetrakis(3-hydroxytetradecanoyl)-D-glucosaminyl-1,6-beta-D-glucosamine 1,4'-bisphosphate. ATP + Lipid A disaccharide <=> ADP + 2,3,2'3'-Tetrakis(3-hydroxytetradecanoyl)-D-glucosaminyl-1,6-beta-D-glucosamine 1,4'-bisphosphate (R04657, EC 2.7.1.130). Catalysed by tetraacyldisaccharide 4'-kinase: lpxK (Asbog_01677).
7. 2,3,2'3'-Tetrakis(3-hydroxytetradecanoyl)-D-glucosaminyl-1,6-beta-D-glucosamine 1,4'-bisphosphate => 3-Deoxy-D-manno-octulosonyl-lipid IV(A). 2,3,2'3'-Tetrakis(3-hydroxytetradecanoyl)-D-glucosaminyl-1,6-beta-D-glucosamine 1,4'-bisphosphate + CMP-3-deoxy-D-manno-octulosonate <=> 3-Deoxy-D-manno-octulosonyl-lipid IV(A) + CMP (R04658, EC 2.4.99.12). Catalysed by 3-deoxy-D-manno-octulosonic-acid transferase: Asbog_01676.
8. 3-Deoxy-D-manno-octulosonyl-lipid IV(A) => KDO2-lipid IVA. 3-Deoxy-D-manno-octulosonyl-lipid IV(A) + CMP-3-deoxy-D-manno-octulosonate <=> KDO2-lipid IVA + CMP (R05074, EC 2.4.99.13). Catalysed by 3-deoxy-D-manno-octulosonic-acid transferase: Asbog_01676.
9. KDO2-lipid IVA => Lauroyl-KDO2-lipid IV(A). Dodecanoyl-[acyl-carrier protein] + KDO2-lipid IVA <=> Lauroyl-KDO2-lipid IV(A) + Acyl-carrier protein (R05146, EC 2.3.1.241). Catalysed by Kdo2-lipid IVA lauroyltransferase/acyltransferase: Asbog_01678.
10. Lauroyl-KDO2-lipid IV(A) => KDO2-lipid A. Reaction R05075. No gene is listed for this step.

## Further reactions
  4'-Dephosphorylated 1-PEtN-KDO-lipid A => H. pylori KDO-lipid A. 4'-Dephosphorylated 1-PEtN-KDO-lipid A + H2O <=> H. pylori KDO-lipid A + (R)-3-(Tetradecanoyloxy)hexadecanoic acid (R12204, EC 3.1.1.-). Catalysed by lipid A 3-O-deacylase: Asbog_01137.
  KDO2-lipid A => 3'-O-Deacylated KDO2-lipid A. KDO2-lipid A + H2O <=> 3'-O-Deacylated KDO2-lipid A + (R)-3-(Tetradecanoyloxy)tetradecanoic acid (R12196, EC 3.1.1.-). Catalysed by lipid A 3-O-deacylase: Asbog_01137.
  Octadecanoyl-[acyl-carrier protein] + H. pylori KDO2-lipid IVA <=> Stearoyl-KDO2-lipid IVA + Acyl-carrier protein (R12193, EC 2.3.1.-). Catalysed by Kdo2-lipid IVA lauroyltransferase/acyltransferase: Asbog_01678.
  3-Deoxy-D-manno-octulosonyl-lipid IV(A) + CMP-3-deoxy-D-manno-octulosonate <=> Di[3-deoxy-D-manno-octulosonyl]-lipid IV(A) + CMP (R06285, EC 2.4.99.13). Catalysed by 3-deoxy-D-manno-octulosonic-acid transferase: Asbog_01676.

## Other genes on the map
  Asbog_01699: lipopolysaccharide heptosyl transferase/glycosyl transferase [K02849; EC 2.4.99.25]

## Compounds on the reference map, across all species
UDP-N-acetyl-alpha-D-glucosamine; Acyl-carrier protein; 3-Deoxy-D-manno-octulosonate; Octadecanoyl-[acyl-carrier protein]; CMP-3-deoxy-D-manno-octulosonate; UDP-2,3-bis(3-hydroxytetradecanoyl)glucosamine; UDP-3-O-(3-hydroxytetradecanoyl)-N-acetylglucosamine; Lipid X; 2,3,2'3'-Tetrakis(3-hydroxytetradecanoyl)-D-glucosaminyl-1,6-beta-D-glucosamine 1,4'-bisphosphate; Lipid A disaccharide; Dodecanoyl-[acyl-carrier protein]; Tetradecanoyl-[acp]; UDP-3-O-(3-hydroxytetradecanoyl)-D-glucosamine; 3-Deoxy-D-manno-octulosonyl-lipid IV(A); KDO2-lipid IVA; KDO2-lipid A; Lauroyl-KDO2-lipid IV(A); ADP-L-glycero-beta-D-manno-heptose; Undecaprenyl phosphate alpha-L-Ara4N; 4-O-Phospho-alpha-Kdo-(2->6)-lipid IVA; Lipid IIA; alpha-Kdo-(2->4)-alpha-Kdo-(2->6)-[4-P-L-Ara4N]-lipid A; (9Z)-Hexadec-9-enoyl-KDO2-lipid IV(A); KDO2-lipid A 1-diphosphate; PEtN-KDO2-lipid A; KDO2-lipid A 1-(2-aminoethyl diphosphate); KDO2-lipid A 1,4'-bis(2-aminoethyl diphosphate); Lipid IVB; Deacyl-lipid IVB; Deacyl-lipid IVA; H. pylori KDO2-lipid A; Palmitoleoyl-myristoyl-KDO2-lipid A; 3'-O-Deacylated KDO2-lipid A; C16-KDO2-lipid A; 1-Dephospho-KDO2-lipid A; 1-PEtN-KDO2-lipid A; 1-PEtN-KDO-lipid A; 4'-Dephosphorylated 1-PEtN-KDO-lipid A; H. pylori KDO-lipid A; Stearoyl-KDO2-lipid IVA; Lipid IIB; (S)-2-Hydroxymyristate-modified lipid A; H. pylori KDO2-lipid IVA

## Related pathways
  Amino sugar and nucleotide sugar metabolism; Biosynthesis of various nucleotide sugars
